# Cell cycle organisation > mitosis and meiosis > metaphase to anaphase transition > Anaphase-Promoting Complex/Cyclosome (APC/C)-dependent ubiquitination > APC/C E3 ubiquitin protein ligase complex > catalytic core subcomplex > scaffold component APC2

Organism: Anthoceros agrestis
Source: MapMan bin assignment (PLAZA 5.0)

Genes assigned to this bin (1):
- AagrBONN_evm.TU.Sc2ySwM_344.3807

Identifier: 13.3.3.1.1.3.1
Parent bin: Cell cycle organisation > mitosis and meiosis > metaphase to anaphase transition > Anaphase-Promoting Complex/Cyclosome (APC/C)-dependent ubiquitination > APC/C E3 ubiquitin protein ligase complex > catalytic core subcomplex
